PpGpp biosynthesis in Oceanobacillus iheyensis HTE831

Class: Purine metabolism. Proteins placed by automatic annotation (unreviewed entries).

Sub-pathway: ppGpp from GTP
Step 1 of 2: GTP diphosphokinase (EC 2.7.6.5). Genes: relA (Q8CXC6)
  GTP + ATP = guanosine 3'-diphosphate 5'-triphosphate + AMP [RHEA:22088]

Not placed at a step:
Other members. Genes: OB1220 (Q8ERT0)
